L-cysteine biosynthesis in Dokdonella immobilis

Class: Amino-acid biosynthesis. Proteins placed by automatic annotation (unreviewed entries).

Sub-pathway: L-cysteine from L-serine
Step 1 of 2. Genes: SAMN05216289_10184 (A0A1I4V3K6)
  succinyl-CoA + L-serine = O-succinyl-L-serine + CoA [RHEA:52820]
Step 2 of 2: cysteine synthase (EC 2.5.1.47). Genes: SAMN05216289_11958 (A0A1I4YRP9)
  O-acetyl-L-serine + hydrogen sulfide = L-cysteine + acetate [RHEA:14829]
